# Photosynthesis > photophosphorylation > photosystem II > PS-II complex > oxygen-evolving center (OEC) extrinsic components > component OEC23/PsbP

Organism: Gossypium hirsutum
Source: MapMan bin assignment (PLAZA 5.0)

Genes assigned to this bin (4):
Gohir.A05G380700, Gohir.D10G114500, Gohir.D04G034900, Gohir.A10G151800

Identifier: 1.1.1.2.2.2
Parent bin: Photosynthesis > photophosphorylation > photosystem II > PS-II complex > oxygen-evolving center (OEC) extrinsic components
